# Cell cycle organisation > organelle division > plastid division > peptidoglycan system > GlcNAc:UDP-N-acetylmuramic acid pentapeptide-PP-undecaprenol formation > enzyme MurG

Organism: Selaginella moellendorffii
Source: MapMan bin assignment (PLAZA 5.0)

Genes assigned to this bin (2):
- SMO271G0182
- SMO308G0041

Identifier: 13.6.1.8.3.2
Parent bin: Cell cycle organisation > organelle division > plastid division > peptidoglycan system > GlcNAc:UDP-N-acetylmuramic acid pentapeptide-PP-undecaprenol formation
